# Protein export - Caminibacter pacificus
KEGG pathway cpaf03060
Organism: Caminibacter pacificus (Prokaryotes > Bacteria > Campylobacterota > Caminibacter)
Genes are placed on KEGG's reference pathway by orthology. The organism may not use every step.
Class: Genetic Information Processing > Folding, sorting and degradation

[Genes]
secY (C6V80_08440): preprotein translocase subunit SecY [K03076]
secE (C6V80_08340): preprotein translocase subunit SecE [K03073]
secG (C6V80_00300): preprotein translocase subunit SecG [K03075]
secD (C6V80_01035): protein translocase subunit SecD [K03072]
secF (C6V80_01040): protein translocase subunit SecF [K03074]
yajC (C6V80_01030): preprotein translocase subunit YajC [K03210]
yidC (C6V80_05825): membrane protein insertase YidC [K03217]
secA (C6V80_05215): preprotein translocase subunit SecA [K03070; EC 7.4.2.8]
C6V80_02000: signal recognition particle protein [K03106; EC 3.6.5.4]
ffs (C6V80_01530): signal recognition particle sRNA small type [K01983]
ftsY (C6V80_01845): signal recognition particle-docking protein FtsY [K03110]
tatA (C6V80_03100): twin-arginine translocase TatA/TatE family subunit [K03116]
tatB (C6V80_09380): twin-arginine translocase subunit TatB [K03117]
tatC (C6V80_03095): twin-arginine translocase subunit TatC [K03118]
lepB (C6V80_02780): signal peptidase I [K03100; EC 3.4.21.89]
C6V80_03895: lipoprotein signal peptidase [K03101; EC 3.4.23.36]
